# AA809G00001 targets

Organism: Aethionema arabicum
Source: PlantRegMap
Method: promoter scan with the factor's binding motif, no further support

Genes with the motif in their promoter (1217):
AA32G00590, AA39G00087, AA2G00096, AA4G00180, AA38G00061, AA331G00002, AA3G00041, AA9G00162, AA53G00043, AA873G00001, AA44G00428, AA180G00003, AA21G00160, AA1G00171, AA3G00054, AA246G00005, AA9G00107, AA32G00725, AA8G00231, AA94G00018, AA19G00473, AA15G00094, AA32G00577, AA8G00212, AA57G00500,
AA32G00817, AA1G00128, AA26G00514, AA29G00036, AA10G00496, AA18G00223, AA31G00229, AA12G00168, AA73G00003, AA5G00280, AA53G00363, AA134G00008, AA93G00050, AA29G00040, AA56G00053, AA32G00495, AA26G00224, AA23G00090, AA6G00212, AA53G00324, AA61G00160, AA19G00328, AA61G00251, AA276G00003, AA5G00093,
AA37G00092, AA9G00156, AA31G00640, AA295G00001, AA454G00004, AA19G00191, AA4G00126, AA16G00072, AA31G00310, AA61G00629, AA26G00710, AA40G00173, AA32G00578, AA39G00124, AA29G00135, AA10G00017, AA53G01207, AA6G00006, AA93G00116, AA26G00566, AA44G00629, AA93G00040, AA32G00479, AA102G00208, AA3122G00001,
AA32G00868, AA44G00016, AA61G00163, AA24G00048, AA10G00491, AA53G01404, AA1938G00001, AA93G00084, AA10G00408, AA21G00102, AA40G00535, AA8G00217, AA40G00216, AA54G00121, AA10G00289, AA198G00005, AA32G00865, AA61G00462, AA9G00146, AA26G00575, AA54G00220, AA16G00062, AA44G00410, AA53G00999, AA15G00293,
AA21G00183, AA21G00379, AA1G00051, AA19G00068, AA88G00015, AA60G00034, AA31G00374, AA53G01241, AA102G00234, AA32G00594, AA214G00001, AA53G01074, AA31G00587, AA31G00603, AA60G00105, AA31G00296, AA15G00270, AA39G00188, AA26G00815, AA9G00160, AA18G00220, AA44G00458, AA21G00351, AA30G00024, AA118G00073,
AA123G00070, AA69G00036, AA4G00176, AA64G00022, AA118G00014, AA31G00135, AA121G00010, AA39G00221, AA26G00622, AA625G00002, AA31G00340, AA53G00291, AA65G00086, AA25G00059, AA1980G00002, AA87G00071, AA15G00305, AA22G00069, AA15G00105, AA14G00027, AA53G00892, AA32G00392, AA58G00012, AA41G00009, AA53G00459,
AA40G00396, AA54G00381, AA49G00035, AA40G00631, AA31G00638, AA16G00087, AA29G00044, AA26G00197, AA19G00003, AA13G00022, AA48G00004, AA19G00189, AA10G00320, AA21G00567, AA30G00179, AA44G00213, AA26G00595, AA320G00005, AA61G00675, AA37G00145, AA32G00650, AA15G00159, AA139G00004, AA93G00205, AA61G00465,
AA39G00731, AA87G00253, AA26G00475, AA13G00081, AA10G00147, AA25G00135, AA53G00388, AA60G00062, AA60G00274, AA26G00379, AA32G00475, AA41G00038, AA32G00929, AA23G00059, AA2168G00001, AA72G00028, AA102G00210, AA224G00007, AA61G00673, AA32G01070, AA29G00102, AA30G00346, AA118G00063, AA21G00300, AA15G00257,
AA3G00017, AA28G00002, AA32G00477, AA9G00105, AA64G00004, AA68G00041, AA168G00044, AA61G00072, AA96G00102, AA31G00174, AA14G00042, AA3G00166, AA39G00328, AA32G00526, AA15G00268, AA61G00295, AA21G00348, AA10G00412, AA61G00409, AA3G00196, AA53G00660, AA118G00030, AA116G00006, AA31G00311, AA476G00001,
AA57G00241, AA1G00172, AA102G00247, AA44G00419, AA16G00075, AA8G00093, AA6G00030, AA1847G00001, AA30G00203, AA25G00161, AA21G00566, AA14G00073, AA53G00771, AA65G00176, AA93G00177, AA53G00352, AA25G00091, AA132G00006, AA83G00021, AA54G00221, AA21G00035, AA3G00067, AA26G00356, AA31G00184, AA79G00022,
AA93G00232, AA31G00487, AA11G00004, AA92G00002, AA78G00002, AA44G00622, AA96G00117, AA20G00009, AA53G01258, AA21G00089, AA21G00431, AA32G01114, AA43G00081, AA63G00023, AA31G00566, AA2G00071, AA53G00505, AA6G00144, AA21G00034, AA3G00077, AA10G00172, AA57G00363, AA6G00125, AA37G00174, AA4G00125,
AA32G00558, AA44G00661, AA13G00136, AA21G00011, AA561G00001, AA4G00119, AA44G00038, AA53G00717, AA33G00047, AA26G00176, AA53G00240, AA9G00025, AA87G00334, AA60G00127, AA61G00407, AA12G00059, AA29G00251, AA111G00011, AA91G00004, AA54G00178, AA40G00372, AA38G00092, AA68G00027, AA151G00003, AA8G00327,
AA9G00004, AA15G00188, AA65G00110, AA15G00273, AA67G00009, AA13G00093, AA61G00372, AA87G00227, AA10G00168, AA44G00570, AA87G00047, AA6G00196, AA81G00057, AA102G00202, AA25G00150, AA399G00002, AA40G00534, AA53G00302, AA40G00052, AA102G00223, AA32G00697, AA39G00009, AA446G00003, AA37G00164, AA57G00085,
AA638G00001, AA395G00001, AA44G00134, AA57G00345, AA37G00091, AA3G00170, AA38G00045, AA1162G00001, AA57G00186, AA2G00090, AA32G00221, AA32G01094, AA31G00133, AA53G00814, AA39G00427, AA7G00059, AA32G00734, AA31G00454, AA40G00259, AA57G00001, AA44G00366, AA32G00981, AA32G00670, AA32G00692, AA53G00443,
AA7G00020, AA7G00064, AA46G00051, AA61G00391, AA32G00297, AA57G00445, AA16G00014, AA10G00188, AA499G00003, AA23G00100, AA21G00349, AA13G00005, AA39G00514, AA4G00232, AA134G00043, AA12G00160, AA26G00596, AA31G00468, AA119G00018, AA32G00752, AA21G00447, AA2G00179, AA53G00217, AA78G00012, AA6G00094,
AA68G00018, AA39G00189, AA54G00332, AA6G00348, AA24G00045, AA4G00046, AA44G00539, AA12G00181, AA9G00093, AA69G00006, AA1G00010, AA30G00249, AA76G00011, AA11G00050, AA26G00723, AA32G00693, AA31G00030, AA19G00300, AA21G00497, AA26G00732, AA102G00212, AA87G00028, AA25G00160, AA9G00081, AA16G00041,
AA8G00056, AA26G00002, AA57G00435, AA93G00122, AA93G00051, AA87G00345, AA29G00140, AA19G00314, AA62G00005, AA117G00006, AA37G00131, AA32G00698, AA79G00010, AA72G00010, AA26G00345, AA15G00144, AA53G00040, AA8G00182, AA39G00555, AA44G00166, AA22G00036, AA33G00074, AA26G00709, AA65G00329, AA21G00176,
AA2G00134, AA21G00036, AA2G00178, AA79G00032, AA26G00047, AA2G00210, AA57G00141, AA32G00916, AA32G00092, AA74G00003, AA67G00020, AA26G00358, AA53G00428, AA39G00072, AA170G00003, AA81G00030, AA53G00235, AA40G00450, AA32G00376, AA93G00241, AA15G00171, AA12G00063, AA3G00177, AA26G00099, AA3G00231,
AA8G00221, AA31G00027, AA19G00174, AA32G00628, AA32G00867, AA65G00345, AA260G00004, AA61G00526, AA26G00774, AA21G00010, AA21G00104, AA102G00026, AA102G00225, AA26G00225, AA40G00588, AA35G00031, AA21G00541, AA26G00700, AA71G00004, AA40G00397, AA1399G00002, AA32G01200, AA169G00012, AA7G00025, AA31G00289,
AA41G00030, AA189G00002, AA154G00006, AA102G00129, AA37G00151, AA31G00619, AA44G00142, AA25G00052, AA31G00632, AA10G00055, AA16G00093, AA32G00351, AA81G00062, AA65G00289, AA102G00207, AA32G00973, AA9G00130, AA61G00464, AA44G00224, AA29G00058, AA65G00083, AA27G00044, AA22G00042, AA30G00078, AA2G00079,
AA2039G00002, AA5G00174, AA26G00186, AA29G00317, AA5G00006, AA53G00356, AA205G00004, AA40G00111, AA87G00248, AA33G00250, AA1G00025, AA44G00293, AA1G00146, AA15G00322, AA383G00001, AA1015G00001, AA131G00050, AA15G00142, AA32G00559, AA11G00068, AA40G00220, AA65G00060, AA25G00056, AA43G00027, AA33G00244,
AA18G00056, AA32G01154, AA31G00421, AA61G00686, AA108G00005, AA161G00007, AA15G00310, AA33G00192, AA141G00006, AA48G00034, AA17G00067, AA63G00027, AA60G00166, AA10G00304, AA29G00100, AA8G00054, AA2G00102, AA39G00777, AA60G00096, AA357G00002, AA9G00080, AA89G00003, AA21G00228, AA33G00201, AA8G00230,
AA31G00313, AA39G00375, AA18G00019, AA352G00002, AA87G00148, AA102G00039, AA9G00095, AA61G00645, AA12G00046, AA26G00540, AA38G00087, AA33G00218, AA46G00034, AA52G00056, AA18G00156, AA33G00051, AA39G00772, AA87G00109, AA44G00048, AA16G00088, AA123G00147, AA8G00117, AA64G00027, AA5G00143, AA8G00006,
AA56G00043, AA79G00012, AA61G00403, AA53G01300, AA50G00059, AA31G00885, AA32G00816, AA53G00656, AA10G00350, AA1G00080, AA57G00126, AA8G00118, AA306G00002, AA37G00157, AA77G00013, AA39G00554, AA87G00192, AA24G00043, AA31G00698, AA32G00695, AA5G00167, AA26G00134, AA31G00748, AA1G00175, AA46G00118,
AA33G00242, AA46G00079, AA26G00562, AA166G00012, AA32G00579, AA87G00346, AA32G00696, AA32G00446, AA32G00408, AA38G00070, AA39G00647, AA11G00058, AA53G00477, AA198G00023, AA37G00097, AA53G01242, AA32G00267, AA15G00166, AA13G00036, AA10G00099, AA43G00005, AA60G00170, AA31G00724, AA44G00426, AA4G00078,
AA204G00002, AA13G00084, AA55G00060, AA7G00065, AA33G00149, AA119G00012, AA39G00182, AA26G00494, AA1G00136, AA44G00514, AA91G00005, AA7G00005, AA52G00029, AA1237G00001, AA44G00149, AA19G00433, AA87G00069, AA10G00257, AA15G00100, AA16G00040, AA53G01096, AA12G00060, AA32G00834, AA39G00032, AA53G01386,
AA51G00013, AA87G00124, AA5G00197, AA324G00003, AA30G00349, AA19G00054, AA61G00537, AA19G00342, AA29G00026, AA87G00112, AA93G00039, AA57G00196, AA483G00005, AA8G00265, AA32G00815, AA53G01321, AA26G00541, AA54G00027, AA57G00354, AA29G00018, AA36G00033, AA31G00406, AA30G00044, AA10G00208, AA4G00093,
AA54G00239, AA17G00126, AA39G00266, AA10G00167, AA10G00153, AA32G01106, AA57G00260, AA65G00179, AA17G00107, AA53G00614, AA7G00031, AA35G00025, AA53G00418, AA32G01147, AA32G00863, AA198G00026, AA32G00870, AA67G00030, AA57G00306, AA57G00273, AA31G00511, AA15G00061, AA39G00654, AA35G00036, AA65G00096,
AA1G00028, AA40G00196, AA11G00092, AA455G00001, AA44G00300, AA32G00512, AA32G00613, AA39G00190, AA10G00005, AA53G00218, AA60G00134, AA54G00434, AA63G00024, AA96G00113, AA102G00282, AA287G00003, AA21G00057, AA44G00427, AA5G00198, AA10G00390, AA142G00002, AA102G00050, AA29G00156, AA26G00736, AA26G00534,
AA32G01054, AA31G00520, AA13G00068, AA44G00567, AA61G00580, AA1G00022, AA53G00211, AA32G00818, AA3G00161, AA23G00016, AA87G00100, AA123G00066, AA4G00265, AA8G00179, AA26G00108, AA134G00028, AA33G00011, AA44G00049, AA102G00176, AA30G00376, AA1G00053, AA61G00046, AA151G00009, AA44G00167, AA16G00043,
AA53G00424, AA1G00131, AA93G00022, AA61G00130, AA28G00030, AA75G00007, AA39G00443, AA105G00003, AA32G01091, AA237G00004, AA21G00397, AA32G00982, AA33G00129, AA32G00984, AA93G00191, AA31G00122, AA227G00003, AA107G00003, AA5G00077, AA6G00052, AA15G00154, AA32G00791, AA23G00101, AA63G00032, AA8G00129,
AA53G01290, AA26G00816, AA21G00322, AA32G00036, AA30G00335, AA237G00001, AA31G00434, AA53G01072, AA60G00001, AA245G00010, AA124G00014, AA3G00249, AA53G00575, AA32G00409, AA67G00037, AA14G00003, AA28G00011, AA62G00006, AA65G00217, AA190G00005, AA54G00103, AA48G00022, AA31G00305, AA711G00001, AA6G00259,
AA290G00002, AA36G00034, AA62G00016, AA7G00100, AA6G00325, AA39G00422, AA87G00301, AA26G00359, AA53G01285, AA1105G00001, AA87G00261, AA6G00258, AA46G00204, AA8G00011, AA53G01141, AA93G00114, AA21G00451, AA7G00097, AA6G00270, AA39G00113, AA32G00430, AA32G00491, AA32G00368, AA11G00051, AA4G00010,
AA10G00226, AA30G00046, AA31G00425, AA118G00026, AA93G00272, AA81G00067, AA10G00340, AA32G00669, AA40G00245, AA21G00264, AA61G00252, AA41G00037, AA93G00075, AA29G00165, AA15G00114, AA65G00180, AA33G00133, AA31G00163, AA9G00205, AA30G00201, AA4G00233, AA30G00133, AA42G00046, AA48G00030, AA53G00245,
AA31G00694, AA29G00231, AA53G00570, AA228G00010, AA30G00020, AA20G00099, AA69G00037, AA69G00023, AA18G00020, AA289G00004, AA61G00426, AA40G00635, AA30G00165, AA31G00658, AA10G00423, AA46G00215, AA40G00493, AA21G00500, AA57G00208, AA41G00048, AA367G00004, AA65G00032, AA31G00560, AA30G00202, AA21G00181,
AA2131G00001, AA65G00087, AA251G00007, AA32G00556, AA40G00222, AA60G00099, AA39G00494, AA102G00214, AA89G00051, AA32G00750, AA127G00006, AA10G00028, AA32G01235, AA116G00011, AA32G00414, AA119G00019, AA40G00303, AA39G00802, AA37G00124, AA87G00078, AA48G00042, AA32G00814, AA140G00005, AA131G00034, AA40G00517,
AA3G00259, AA2G00194, AA60G00006, AA27G00064, AA65G00177, AA26G00282, AA40G00373, AA40G00550, AA303G00008, AA61G00489, AA93G00237, AA57G00271, AA63G00055, AA15G00194, AA29G00273, AA19G00428, AA26G00538, AA32G00486, AA1972G00001, AA26G00081, AA31G00366, AA746G00001, AA2G00103, AA51G00001, AA32G00480,
AA4G00074, AA102G00342, AA53G00427, AA246G00008, AA35G00072, AA181G00001, AA740G00002, AA19G00129, AA54G00273, AA44G00201, AA4G00208, AA53G01399, AA61G00301, AA54G00348, AA56G00040, AA2G00073, AA17G00093, AA102G00038, AA44G00364, AA57G00187, AA53G01177, AA43G00013, AA134G00029, AA81G00056, AA38G00097,
AA46G00136, AA48G00023, AA679G00002, AA15G00155, AA65G00074, AA30G00146, AA32G01179, AA43G00035, AA26G00804, AA65G00111, AA16G00118, AA5G00104, AA15G00208, AA65G00156, AA93G00001, AA3G00169, AA26G00653, AA53G00437, AA39G00788, AA4G00105, AA46G00182, AA53G01353, AA29G00309, AA39G00385, AA39G00783,
AA57G00468, AA18G00234, AA19G00423, AA68G00025, AA31G00858, AA6G00057, AA72G00003, AA3G00190, AA343G00006, AA21G00429, AA39G00445, AA16G00016, AA184G00003, AA30G00377, AA4G00161, AA6G00291, AA4G00041, AA54G00330, AA123G00101, AA26G00361, AA56G00067, AA33G00183, AA32G00691, AA24G00035, AA61G00459,
AA13G00105, AA38G00077, AA57G00209, AA61G00655, AA53G00285, AA93G00187, AA39G00161, AA39G00280, AA9G00148, AA61G00050, AA21G00004, AA60G00172, AA347G00006, AA32G00247, AA39G00669, AA21G00292, AA32G00978, AA93G00089, AA44G00360, AA87G00095, AA31G00352, AA53G01244, AA53G01305, AA6G00304, AA31G00138,
AA40G00104, AA105G00014, AA102G00098, AA32G00935, AA1G00164, AA6G00307, AA26G00533, AA46G00216, AA21G00369, AA9G00014, AA44G00359, AA10G00179, AA10G00045, AA90G00014, AA15G00126, AA31G00510, AA32G00026, AA32G00819, AA85G00011, AA39G00058, AA4G00205, AA32G00694, AA33G00053, AA198G00006, AA148G00002,
AA380G00001, AA85G00016, AA44G00136, AA87G00049, AA4G00077, AA53G00644, AA6G00220, AA39G00384, AA1165G00002, AA87G00029, AA41G00023, AA112G00014, AA33G00325, AA44G00239, AA32G00497, AA30G00028, AA375G00004, AA34G00012, AA57G00472, AA33G00299, AA11G00073, AA11G00030, AA87G00313, AA40G00442, AA31G00142,
AA70G00032, AA39G00693, AA21G00365, AA31G00322, AA347G00005, AA9G00079, AA41G00020, AA32G00649, AA53G00524, AA1972G00002, AA21G00293, AA53G01037, AA53G00004, AA39G00143, AA271G00008, AA21G00468, AA40G00395, AA33G00279, AA40G00394, AA12G00218, AA53G01412, AA14G00062, AA32G00105, AA39G00158, AA19G00004,
AA39G00341, AA23G00074, AA57G00206, AA6G00290, AA54G00407, AA105G00020, AA75G00001, AA93G00179, AA96G00143, AA108G00011, AA19G00282, AA61G00453, AA10G00292, AA53G00852, AA61G00129, AA3G00255, AA246G00012, AA53G00473, AA10G00291, AA7G00060, AA49G00033, AA3G00202, AA39G00530, AA61G00170, AA65G00183,
AA13G00137, AA32G00943, AA17G00098, AA268G00004, AA121G00007, AA58G00001, AA93G00002, AA22G00045, AA16G00102, AA39G00644, AA8G00266, AA53G01259, AA83G00011, AA50G00063, AA11G00028, AA29G00164, AA118G00028, AA1290G00001, AA30G00014, AA27G00038, AA8G00065, AA87G00300, AA102G00276, AA32G00129, AA6G00087,
AA104G00007, AA74G00013, AA253G00004, AA228G00008, AA50G00046, AA4G00130, AA39G00446, AA35G00066, AA53G00341, AA69G00026, AA32G00246, AA114G00003, AA4G00173, AA31G00216, AA61G00520, AA33G00050, AA224G00002, AA90G00047, AA96G00013, AA62G00080, AA2G00209, AA30G00339, AA93G00158, AA65G00307, AA44G00200,
AA65G00178, AA289G00003, AA21G00559, AA39G00730, AA40G00652, AA32G01067, AA53G00417, AA99G00003, AA2G00061, AA15G00314, AA3G00163, AA32G00534, AA75G00038, AA54G00312, AA32G00369, AA26G00667, AA39G00369, AA55G00068, AA93G00256, AA39G00795, AA81G00037, AA87G00319, AA2134G00001, AA30G00273, AA65G00053,
AA93G00049, AA31G00022, AA53G01140, AA39G00101, AA30G00154, AA57G00382, AA40G00371, AA171G00004, AA54G00351, AA134G00007, AA37G00035, AA26G00044, AA117G00001, AA32G00617, AA40G00429, AA255G00006, AA31G00356
